Glycerophospholipid metabolism - Anaplasma platys
KEGG pathway aplt00564
Organism: Anaplasma platys (Prokaryotes > Bacteria > Alphaproteobacteria > Anaplasma)
The steps and any description are KEGG's general ones. This genome's genes are matched to them by orthology.
Class: Metabolism > Lipid metabolism

Phosphatidylethanolamine (PE) biosynthesis, PA => PS => PE (module M00093, complete in this genome):
(1) Phosphatidate => CDP-diacylglycerol. CTP + Phosphatidate <=> Diphosphate + CDP-diacylglycerol (R01799, EC 2.7.7.41). Catalysed by phosphatidate cytidylyltransferase: ANPL_00660.
(2) CDP-diacylglycerol => Phosphatidylserine. CDP-diacylglycerol + L-Serine <=> CMP + Phosphatidylserine (R01800, EC 2.7.8.8). Catalysed by CDP-diacylglycerol---serine O-phosphatidyltransferase: ANPL_02085.
(3) Phosphatidylserine => Phosphatidylethanolamine. Phosphatidylserine <=> Phosphatidylethanolamine + CO2 (R02055, EC 4.1.1.65). Catalysed by phosphatidylserine decarboxylase: psd (ANPL_02090).

Further reactions:
  sn-Glycerol 3-phosphate <=> Glycerone phosphate. sn-Glycerol 3-phosphate + NAD+ <=> Glycerone phosphate + NADH + H+ (R00842, EC 1.1.1.94). Catalysed by glycerol-3-phosphate dehydrogenase (NAD(P)+): gpsA (ANPL_00920).
  1-Acyl-sn-glycerol 3-phosphate => Phosphatidate. Phosphatidate + CoA <=> 1-Acyl-sn-glycerol 3-phosphate + Acyl-CoA (R02241, EC 2.3.1.51). Catalysed by 1-acyl-sn-glycerol-3-phosphate acyltransferase: ANPL_04620.
  Glycerone phosphate => sn-Glycerol 1-phosphate. sn-Glycerol 1-phosphate + NAD+ <=> Glycerone phosphate + NADH + H+ (R05679, EC 1.1.1.261). Catalysed by glycerol-1-phosphate dehydrogenase [NAD(P)+]: ANPL_04075.
  Glycerone phosphate => sn-Glycerol 1-phosphate. sn-Glycerol 1-phosphate + NADP+ <=> Glycerone phosphate + NADPH + H+ (R05680, EC 1.1.1.261). Catalysed by glycerol-1-phosphate dehydrogenase [NAD(P)+]: ANPL_04075.
  sn-Glycerol 3-phosphate <=> Glycerone phosphate. sn-Glycerol 3-phosphate + NADP+ <=> Glycerone phosphate + NADPH + H+ (R00844, EC 1.1.1.94). Catalysed by glycerol-3-phosphate dehydrogenase (NAD(P)+): gpsA.
  sn-Glycerol 3-phosphate => 1-Acyl-sn-glycerol 3-phosphate. Acyl phosphate + sn-Glycerol 3-phosphate <=> 1-Acyl-sn-glycerol 3-phosphate + Orthophosphate (R12241, EC 2.3.1.275). Catalysed by acyl phosphate:glycerol-3-phosphate acyltransferase: plsY (ANPL_00140).
  CDP-diacylglycerol => Phosphatidylglycerophosphate. CDP-diacylglycerol + sn-Glycerol 3-phosphate <=> CMP + Phosphatidylglycerophosphate (R01801, EC 2.7.8.5). Catalysed by CDP-diacylglycerol---glycerol-3-phosphate 3-phosphatidyltransferase: pgsA (ANPL_04095).
  Phosphatidylglycerophosphate => Phosphatidylglycerol. Phosphatidylglycerophosphate + H2O <=> Phosphatidylglycerol + Orthophosphate (R02029, EC 3.1.3.27). Catalysed by phosphatidylglycerophosphatase A: pgpA (ANPL_03530).

Compounds on the reference map, across all species:
Acyl-CoA; L-Serine; Acetaldehyde; sn-Glycerol 3-phosphate; Glycerone phosphate; Choline; Phosphatidylcholine; Ethanolamine; CDP-diacylglycerol; CDP-choline; Phosphatidylglycerol; Ethanolamine phosphate; Phosphatidylethanolamine; Phosphatidate; CDP-glycerol; CDP-ethanolamine; Choline phosphate; sn-Glycerol 1-phosphate; 1,2-Diacyl-sn-glycerol; sn-Glycero-3-phosphocholine; 1-Acyl-sn-glycerol 3-phosphate; 1-Phosphatidyl-D-myo-inositol; N-Methylethanolamine phosphate; sn-Glycero-3-phosphoethanolamine; Phosphatidyl-N-methylethanolamine; Acetylcholine; Phosphatidylserine; Acylglycerone phosphate; 1-Acylglycerophosphoinositol; L-Serine-phosphoethanolamine; Phosphatidylglycerophosphate; 2-Acyl-sn-glycerol 3-phosphate; 1-Acyl-sn-glycero-3-phosphocholine; 2-Acyl-sn-glycero-3-phosphocholine; Phosphatidyl-N-dimethylethanolamine; 1-Acyl-sn-glycero-3-phosphoethanolamine; 3-(O-Geranylgeranyl)-sn-glycerol 1-phosphate; 2,3-Bis-(O-geranylgeranyl)-sn-glycerol 1-phosphate; 2-Acyl-sn-glycero-3-phosphoethanolamine; 2-Acyl-sn-glycero-3-phosphoserine; Aminoacyl-phosphatidylglycerol; Cardiolipin; Triethanolamine; Diethanolamine; Phosphodimethylethanolamine; CDP-2,3-bis-(O-geranylgeranyl)-sn-glycerol; 1-Acyl-sn-glycero-3-phosphoserine; 1-Acyl-sn-glycero-3-phosphoglycerol; Monolysocardiolipin; Diacylglycerylhomoserine; Diacylglyceryl-N,N,N-trimethylhomoserine; 2,3-Bis-(O-geranylgeranyl)-sn-glycero-1-phospho-L-serine; 2,3-Bis-(O-phytanyl)-sn-glycerol 1-phosphate; Heptaprenylglyceryl phosphate; Heptaprenylglycerol; Diacetylheptaprenylglycerol

Modules complete in this genome:
  Phosphatidylethanolamine (PE) biosynthesis, PA => PS => PE (M00093)

Related pathways:
  Glycolysis / Gluconeogenesis; Glycine, serine and threonine metabolism; Glycerolipid metabolism; Inositol phosphate metabolism; Pyruvate metabolism
